Organism: Heyndrickxia shackletonii. Proteins placed by automatic annotation (unreviewed entries).

Sub-pathway: propanoate from L-threonine
Step 1 of 4: threonine ammonia-lyase (EC 4.3.1.19). Genes: AN964_22020 (A0A0Q3WSW4)
  L-threonine = 2-oxobutanoate + NH4(+) [RHEA:22108]

Pathway: L-threonine degradation via propanoate pathway (amino-acid degradation) in Heyndrickxia shackletonii.
